# DNA damage response > base excision repair (BER) > DNA repair protein (XRCC1)

Organism: Vanilla planifolia
Source: MapMan bin assignment (PLAZA 5.0)

Genes assigned to this bin (1):
- HPP92_000676

Identifier: 14.5.7
Parent bin: DNA damage response > base excision repair (BER)
